Organism: Chlamydomonas reinhardtii
Source: MapMan bin assignment (MapMan 3, JGI v5.5)

Genes assigned to this bin (1):
- CHLRE_11g467755v5 (uncharacterized protein)

MapMan bin: signalling > light;misc > short chain dehydrogenase/reductase (SDR)
Parent bin: signalling > light;misc
